One subsystem of Rhodotorula sp. strain JG-1b (RamanLab/Metabolic-Modelling-of-the-ISS-Microbiome), a genome-scale metabolic model of Rhodotorula sp.: 15 reactions and 12 genes.
The model file names no subsystems; reactions are grouped by the subsystem or pathway that their identifiers have in BiGG, VMH, KEGG or MetaCyc, so a group may be only a fragment of its pathway.

1. episterol ester hydrolase yeast specific extracellular
   0.01 episterol ester, yeast-specific + H2O => 0.01 Episterol + H+ + 0.02 Palmitate + 0.655 hexadecenoate + 0.01 hexacosanoate + 0.03 ocdca + 0.27 octadecenoate + 0.015 Myristic acid  (extracellular space)
   Genes: RHOSPDRAFT_11695
   MetaNetX MNXR137421

2. UDP-glucose:ergosterol glucosyltransferase
   Ergosterol + UDP-glucose => ergosterol 3-beta-D-glucoside + H+ + UDP  (cytosol)
   Genes: RHOSPDRAFT_36221
   MetaNetX MNXR97949

3. C-22 sterol desaturase (NAD)
   5,7,24(28)-Ergostatrienol + H+ + NADH + O2 => 5,7,22,24(28)-Ergostatetraenol + 2 H2O + NAD  (cytosol)
   Genes: RHOSPDRAFT_34490 and RHOSPDRAFT_22603 and RHOSPDRAFT_37010 and RHOSPDRAFT_33815
   MetaNetX MNXR137411

4. fecosterol ester hydrolase yeast specific extracellular
   0.01 fecosterol ester, yeast-specific + H2O => 0.01 Fecosterol + H+ + 0.02 Palmitate + 0.655 hexadecenoate + 0.01 hexacosanoate + 0.03 ocdca + 0.27 octadecenoate + 0.015 Myristic acid  (extracellular space)
   Genes: RHOSPDRAFT_11695
   MetaNetX MNXR137428

5. cytochrome P450 lanosterol 14-alpha-demethylase (NAD)
   2 H+ + Lanosterol + 3 NADH + 3 O2 => 4,4-dimethylcholesta-8,14,24-trienol + Formate + 4 H2O + 3 NAD  (cytosol)
   Genes: RHOSPDRAFT_34490 and RHOSPDRAFT_22603 and RHOSPDRAFT_37010 and RHOSPDRAFT_33385
   MetaNetX MNXR137438

6. C 14 sterol reductase
   4,4-dimethylcholesta-8,14,24-trienol + H+ + NADPH => 4 4 dimethylzymosterol + NADP  (cytosol)
   Genes: RHOSPDRAFT_17351
   KEGG R05639

7. C 4 sterol methyl oxidase 4 4 dimethylzymosterol
   4 4 dimethylzymosterol + 3 H+ + 3 NADPH + 3 O2 => intermediate-methylzymosterol-I + 4 H2O + 3 NADP  (cytosol)
   Genes: RHOSPDRAFT_16599
   KEGG R07509

8. C-3 sterol dehydrogenase (4-methylzymosterol)
   intermediate-methylzymosterol-I + NAD => intermediate-methylzymosterol-II + CO2 + H+ + NADH  (cytosol)
   Genes: RHOSPDRAFT_29547
   MetaNetX MNXR96410

9. zymosterol ester hydrolase yeast specific extracellular
   H2O + 0.01 zymosterol ester, yeast-specific => H+ + 0.02 Palmitate + 0.655 hexadecenoate + 0.01 hexacosanoate + 0.03 ocdca + 0.27 octadecenoate + 0.015 Myristic acid + 0.01 Zymosterol  (extracellular space)
   Genes: RHOSPDRAFT_11695
   MetaNetX MNXR137465

10. C-4 sterol methyl oxidase (4-methylzymosterol)
   4-methylzymosterol + 3 H+ + 3 NADPH + 3 O2 => 4 H2O + 3 NADP + zymosterol intermediate 1  (cytosol)
   Genes: RHOSPDRAFT_16599
   MetaNetX MNXR138156

11. C-3 sterol dehydrogenase (zymosterol)
   NAD + zymosterol intermediate 1 => CO2 + H+ + NADH + zymosterol intermediate 2  (cytosol)
   Genes: RHOSPDRAFT_29547
   MetaNetX MNXR138154

12. lanosterol ester hydrolase yeast specific extracellular
   H2O + 0.01 lanosterol ester, yeast-specific => H+ + 0.02 Palmitate + 0.655 hexadecenoate + 0.01 hexacosanoate + 0.01 Lanosterol + 0.03 ocdca + 0.27 octadecenoate + 0.015 Myristic acid  (extracellular space)
   Genes: RHOSPDRAFT_11695
   MetaNetX MNXR137437

13. ergosterol ester hydrolase yeast specific extracellular
   0.01 ergosterol-ester + H2O => 0.01 Ergosterol + H+ + 0.02 Palmitate + 0.655 hexadecenoate + 0.01 hexacosanoate + 0.03 ocdca + 0.27 octadecenoate + 0.015 Myristic acid  (extracellular space)
   Genes: RHOSPDRAFT_11695
   MetaNetX MNXR137423

14. Squalene epoxidase, endoplasmic reticular (NAD)
   H+ + NADH + O2 + Supraene => Squalene 2,3-oxide + H2O + NAD  (r0)
   Genes: RHOSPDRAFT_34490 and RHOSPDRAFT_22603 and RHOSPDRAFT_35269 and RHOSPDRAFT_37010
   MetaNetX MNXR104528

15. Acyl-CoA:ergosterol acyltransferase, yeast-specific
   0.01 Ergosterol + 0.655 Hexadecenoyl-CoA + 0.01 Hexacosanoyl-CoA + 0.27 Octadecenoyl-CoA + 0.02 Palmitoyl-CoA + 0.03 strcoa + 0.015 Myristoyl-CoA => CoA + 0.01 ergosterol-ester  (cytosol)
   Genes: RHOSPDRAFT_29797
   MetaNetX MNXR137422

Subsystem: Sterol Metabolism